Starch and sucrose metabolism - Silvanigrella aquatica
KEGG pathway saqi00500
Organism: Silvanigrella aquatica (Prokaryotes > Bacteria > Bdellovibrionota > Silvanigrella)
Genes are placed on KEGG's reference pathway by orthology. The organism may not use every step.
Class: Metabolism > Carbohydrate metabolism

Glycogen degradation, glycogen => glucose-6P (module M00855, partly present):
(1) Starch => D-Glucose 1-phosphate. Starch + Orthophosphate <=> Amylose + D-Glucose 1-phosphate (R02111, EC 2.4.1.1). Catalysed by glycogen phosphorylase: AXG55_08715.
(2) D-Glucose 1-phosphate <=> D-Glucose 6-phosphate (R08639, EC 5.4.2.2). Catalysed by phosphoglucomutase: AXG55_03800.

Further reactions:
- ADP-glucose => Amylose. ADP-glucose + Amylose <=> ADP + Amylose (R02421, EC 2.4.1.21). Catalysed by starch synthase: AXG55_12360.
- D-Glucose 1-phosphate => CDP-glucose. CTP + D-Glucose 1-phosphate <=> Diphosphate + CDP-glucose (R00956, EC 2.7.7.33). Catalysed by glucose-1-phosphate cytidylyltransferase: AXG55_11985.
- D-Glucose 6-phosphate <=> D-Fructose 6-phosphate (R00771, EC 5.3.1.9). Catalysed by glucose-6-phosphate isomerase: AXG55_05915.
- Starch <=> Dextrin + Maltose (R02112, EC 3.2.1.1). Catalysed by alpha-amylase: AXG55_08725.
- Maltodextrin => Maltose. Maltodextrin + H2O <=> Maltose (R11262, EC 3.2.1.1). Catalysed by alpha-amylase: AXG55_08725.
- D-Fructose => D-Fructose 6-phosphate. ATP + D-Fructose <=> ADP + D-Fructose 6-phosphate (R00760, EC 2.7.1.4). Catalysed by fructokinase: AXG55_09255.
